A KEGG organism pathway
Organism: Hibiscus syriacus (Rose-of-Sharon) (Eukaryotes > Plants > Eudicots > Mallow family)
Projected from a reference pathway through KEGG orthologs, so not all of it need apply to this organism.

Interactions and regulation (reference wiring, genes placed by orthology):
- 120135318 [PIF3] group (120135318 [PIF3], 120136388 [PIF3], 120157374 [PIF3], 120158288 [PIF3], 120163899 [PIF3], 120165346 [PIF3], 120165389 [PIF3]) induces expression of 120131201 [LHY] group (120131201 [LHY], 120135311 [LHY], 120136404 [LHY], 120141209 [LHY], 120173697 [LHY], 120192942 [LHY], 120207169 [LHY]).
- 120131201 [LHY] group represses expression of 120139382 [TOC1]/120199114 [TOC1] and 120115909 [TCP21] group (120115909 [TCP21], 120132066 [TCP21], 120137235 [TCP21], 120142711 [TCP21], 120144827 [TCP21], 120149564 [TCP21], 120150911 [TCP21], 120163720 [TCP21], 120171438 [TCP21], 120171725 [TCP21], 120175418 [TCP21], 120178068 [TCP21], 120178559 [TCP21]).
- 120139382 [TOC1]/120199114 [TOC1] inhibits 120115909 [TCP21] group.
- 120139382 [TOC1]/120199114 [TOC1] represses expression of 120180453 [GI].
- 120116687 [PRR7]/120201596 [PRR7] represses expression of 120131201 [LHY] group and 120181194 [CDF1]/120216028 [CDF1].
- 120133023 [PRR5] group (120133023 [PRR5], 120162948 [PRR5], 120207038 [PRR5], 120210603 [PRR5]) represses expression of 120131201 [LHY] group and 120181194 [CDF1]/120216028 [CDF1].
- 120151857 [RFWD2] group (120151857 [RFWD2], 120158540 [RFWD2], 120183442 [RFWD2], 120196735 [RFWD2], 120204283 [RFWD2], 120204586 [RFWD2], 120214012 [RFWD2]) inhibits 120180453 [GI] by ubiquitination.
- 120180453 [GI] activates the complex of 120134544 [FKF1] group (120134544 [FKF1], 120184284 [FKF1], 120190062 [FKF1], 120211492 [FKF1]) + 120180453 [GI] and the complex of 120132301 [ZTL] group (120132301 [ZTL], 120172569 [ZTL], 120175742 [ZTL], 120179822 [ZTL], 120189298 [ZTL], 120219067 [ZTL]) + 120180453 [GI].
- The complex of 120132301 [ZTL] group + 120180453 [GI] inhibits 120139382 [TOC1]/120199114 [TOC1] by ubiquitination.
- The complex of 120134544 [FKF1] group + 120180453 [GI] inhibits 120181194 [CDF1]/120216028 [CDF1] by ubiquitination.
- The complex of 120151857 [RFWD2] group + 120141079 [SPA1_2] group (120141079 [SPA1_2], 120193740 [SPA1_2], 120154691 [SPA3_4], 120163459 [SPA3_4], 120178720 [SPA3_4]) inhibits 120149593 [HY5]/120174162 [HY5]/120177597 [HY5] by ubiquitination.

Genes:
- 120130398: chalcone synthase 1-like [K00660; EC 2.3.1.74]
- 120137471: chalcone synthase 2 [K00660; EC 2.3.1.74]
- 120164116: chalcone synthase 1-like [K00660; EC 2.3.1.74]
- 120216231: chalcone synthase [K00660; EC 2.3.1.74]
- 120218221: chalcone synthase [K00660; EC 2.3.1.74]
- 120123718: casein kinase II subunit alpha-like [K03097; EC 2.7.11.1]
- 120125623: casein kinase II subunit alpha-like isoform X1 [K03097; EC 2.7.11.1]
- 120130778: casein kinase II subunit alpha-2-like [K03097; EC 2.7.11.1]
- 120132361: casein kinase II subunit alpha-2 isoform X1 [K03097; EC 2.7.11.1]
- 120135859: casein kinase II subunit alpha-2-like [K03097; EC 2.7.11.1]
- 120137737: casein kinase II subunit alpha-2-like [K03097; EC 2.7.11.1]
- 120138050: casein kinase II subunit alpha-4, chloroplastic-like [K03097; EC 2.7.11.1]
- 120138210: casein kinase II subunit alpha-4, chloroplastic-like [K03097; EC 2.7.11.1]
- 120166918: casein kinase II subunit alpha-like [K03097; EC 2.7.11.1]
- 120173350: casein kinase II subunit alpha-like isoform X1 [K03097; EC 2.7.11.1]
- 120174151: casein kinase II subunit alpha-like [K03097; EC 2.7.11.1]
- 120181252: casein kinase II subunit alpha-2-like [K03097; EC 2.7.11.1]
- 120185808: casein kinase II subunit alpha-2-like [K03097; EC 2.7.11.1]
- 120202143: uncharacterized protein LOC120202143 [K03097; EC 2.7.11.1]
- 120113410: casein kinase II subunit beta-1-like isoform X1 [K03115]
- 120128472: putative casein kinase II subunit beta-4 [K03115]
- 120128830: casein kinase II subunit beta-1-like isoform X1 [K03115]
- 120129578: putative casein kinase II subunit beta-4 [K03115]
- 120132921: putative casein kinase II subunit beta-4 [K03115]
- 120136029: putative casein kinase II subunit beta-4 [K03115]
- 120136905: putative casein kinase II subunit beta-4 [K03115]
- 120140789: putative casein kinase II subunit beta-4 [K03115]
- 120140823: casein kinase II subunit beta-2-like [K03115]
- 120145424: casein kinase II subunit beta-1-like isoform X1 [K03115]
- 120146211: casein kinase II subunit beta-1-like isoform X1 [K03115]
- 120162808: casein kinase II subunit beta-1-like isoform X1 [K03115]
- 120164182: putative casein kinase II subunit beta-4 [K03115]
- 120164403: casein kinase II subunit beta-1-like isoform X1 [K03115]
- 120170348: putative casein kinase II subunit beta-4 isoform X1 [K03115]
- 120181670: putative casein kinase II subunit beta-4 [K03115]
- 120185921: casein kinase II subunit beta-2-like isoform X1 [K03115]
- 120199561: putative casein kinase II subunit beta-4 [K03115]
- 120208398: putative casein kinase II subunit beta-4 [K03115]
- 120215748: putative casein kinase II subunit beta-4 [K03115]
- 120151857: E3 ubiquitin-protein ligase COP1-like [K10143; EC 2.3.2.27]
- 120158540: WD repeat-containing protein RUP2-like [K10143; EC 2.3.2.27]
- 120183442: E3 ubiquitin-protein ligase COP1-like [K10143; EC 2.3.2.27]
- 120196735: E3 ubiquitin-protein ligase COP1-like isoform X1 [K10143; EC 2.3.2.27]
- 120204283: E3 ubiquitin-protein ligase COP1-like [K10143; EC 2.3.2.27]
- 120204586: WD repeat-containing protein RUP2-like [K10143; EC 2.3.2.27]
- 120214012: WD repeat-containing protein RUP2-like [K10143; EC 2.3.2.27]
- 120132301: adagio protein 1-like [K12115]
- 120172569: adagio protein 1-like [K12115]
- 120175742: adagio protein 1-like [K12115]
- 120179822: adagio protein 1-like [K12115]
- 120189298: adagio protein 1-like [K12115]
- 120219067: adagio protein 1 [K12115]
- 120134544: adagio protein 3-like isoform X1 [K12116]
- 120184284: adagio protein 3-like [K12116]
- 120190062: adagio protein 3-like [K12116]
- 120211492: LOW QUALITY PROTEIN: adagio protein 3-like [K12116]
- 120180453: protein GIGANTEA-like [K12124]
- 120135318: transcription factor PIL1-like [K12126]
- 120136388: transcription factor APG-like [K12126]
- 120157374: transcription factor PIL1-like [K12126]
- 120158288: transcription factor APG-like [K12126]
- 120163899: transcription factor PIF3-like isoform X1 [K12126]
- 120165346: transcription factor PIL1-like isoform X1 [K12126]
- 120165389: transcription factor PHYTOCHROME INTERACTING FACTOR-LIKE 15-like [K12126]
- 120139382: two-component response regulator-like APRR1 [K12127]
- 120199114: two-component response regulator-like APRR1 [K12127]
- 120116687: LOW QUALITY PROTEIN: two-component response regulator-like APRR3 [K12129]
- 120201596: LOW QUALITY PROTEIN: two-component response regulator-like PRR73 [K12129]
- 120133023: two-component response regulator-like APRR9 [K12130]
- 120162948: two-component response regulator-like APRR5 isoform X1 [K12130]
- 120207038: two-component response regulator-like APRR5 isoform X1 [K12130]
- 120210603: two-component response regulator-like APRR5 isoform X1 [K12130]
- 120131201: protein LATE ELONGATED HYPOCOTYL-like isoform X1 [K12133]
- 120135311: protein LATE ELONGATED HYPOCOTYL-like isoform X1 [K12133]
- 120136404: protein LATE ELONGATED HYPOCOTYL-like isoform X1 [K12133]
- 120141209: protein LATE ELONGATED HYPOCOTYL-like isoform X1 [K12133]
- 120173697: protein LATE ELONGATED HYPOCOTYL-like isoform X1 [K12133]
- 120192942: protein LATE ELONGATED HYPOCOTYL-like isoform X1 [K12133]
- 120207169: protein LATE ELONGATED HYPOCOTYL-like isoform X1 [K12133]
- 120115909: transcription factor TCP7-like [K16221]
- 120132066: transcription factor TCP7-like [K16221]
- 120137235: transcription factor TCP7-like [K16221]
- 120142711: transcription factor TCP7-like [K16221]
- 120144827: transcription factor TCP21-like [K16221]
- 120149564: transcription factor TCP21-like [K16221]
- 120150911: transcription factor TCP7-like [K16221]
- 120163720: transcription factor TCP21-like [K16221]
- 120171438: transcription factor TCP7-like [K16221]
- 120171725: transcription factor TCP7-like [K16221]
- 120175418: transcription factor TCP7-like [K16221]
- 120178068: LOW QUALITY PROTEIN: transcription factor TCP7-like [K16221]
- 120178559: transcription factor TCP21-like [K16221]
- 120181194: Dof zinc finger protein DOF5.5 [K16222]
- 120216028: Dof zinc finger protein DOF5.5 [K16222]
- 120141079: LOW QUALITY PROTEIN: protein SUPPRESSOR OF PHYA-105 1-like [K16240]
- 120193740: LOW QUALITY PROTEIN: protein SPA1-RELATED 2-like [K16240]
- 120149593: transcription factor HY5-like [K16241]
- 120174162: transcription factor HY5-like [K16241]
- 120177597: transcription factor HY5-like [K16241]
- 120154691: protein SPA1-RELATED 3-like isoform X1 [K26557]
- 120163459: protein SPA1-RELATED 3-like isoform X1 [K26557]
- 120178720: protein SPA1-RELATED 3-like isoform X1 [K26557]

Name of this pathway: Circadian rhythm - plant - Hibiscus syriacus (Rose-of-Sharon)
KEGG pathway hsyr04712
Class: Organismal Systems > Environmental adaptation
